Pathway: Other glycan degradation - Apodemus sylvaticus (European woodmouse)
KEGG pathway asyl00511
Organism: Apodemus sylvaticus (European woodmouse) (Eukaryotes > Animals > Mammals > Rodents)
The steps and any description are KEGG's general ones. This genome's genes are matched to them by orthology.
Class: Metabolism > Glycan biosynthesis and metabolism

## Genes
* Neu1 (127669560): sialidase-1 [K01186; EC 3.2.1.18]
* Man2c1 (127689020): alpha-mannosidase [K01191; EC 3.2.1.24]
* Manba (127682659): beta-mannosidase [K01192; EC 3.2.1.25]
* Gba1 (127683114): glucosylceramidase [K01201; EC 3.2.1.45]
* Fuca2 (127673995): (RefSeq) plasma alpha-L-fucosidase [K01206; EC 3.2.1.51]
* Fuca1 (127681472): (RefSeq) tissue alpha-L-fucosidase [K01206; EC 3.2.1.51]
* Engase (127694170): mannosyl-glycoprotein endo-beta-N-acetylglucosaminidase [K01227; EC 3.2.1.96]
* Aga (127668621): N4-(beta-N-acetylglucosaminyl)-L-asparaginase [K01444; EC 3.5.1.26]
* Glb1 (127688437): (RefSeq) beta-galactosidase [K12309; EC 3.2.1.23]
* Man2b1 (127671498): lysosomal alpha-mannosidase [K12311; EC 3.2.1.24]
* Man2b2 (127695957): epididymis-specific alpha-mannosidase [K12312; EC 3.2.1.24]
* Neu3 (127665372): sialidase-2/3/4 [K12357; EC 3.2.1.18]
* Neu4 (127692629): sialidase-2/3/4 [K12357; EC 3.2.1.18]
* Neu2 (127692994): sialidase-2/3/4 [K12357; EC 3.2.1.18]
* Hexb (127666930): hexosaminidase [K12373; EC 3.2.1.52]
* Hexa (127688966): hexosaminidase [K12373; EC 3.2.1.52]
* Hexd (127693272): hexosaminidase [K14459; EC 3.2.1.52]
* Gba2 (127680716): non-lysosomal glucosylceramidase [K17108; EC 3.2.1.45]
